Pathway: Glycine, serine and threonine metabolism - Hydrogenimonas cancrithermarum
KEGG pathway hcj00260
Organism: Hydrogenimonas cancrithermarum (Prokaryotes > Bacteria > Campylobacterota > Hydrogenimonas)
Projected from a reference pathway through KEGG orthologs, so not all of it need apply to this organism.
Class: Metabolism > Amino acid metabolism

Threonine biosynthesis, aspartate => homoserine => threonine (module M00018, complete in this genome):
1) L-Aspartate => 4-Phospho-L-aspartate. ATP + L-Aspartate <=> ADP + 4-Phospho-L-aspartate (R00480, EC 2.7.2.4). Catalysed by aspartate kinase: lysC (HCR_05660).
2) 4-Phospho-L-aspartate => L-Aspartate 4-semialdehyde. L-Aspartate 4-semialdehyde + Orthophosphate + NADP+ <=> 4-Phospho-L-aspartate + NADPH + H+ (R02291, EC 1.2.1.11). Catalysed by aspartate-semialdehyde dehydrogenase: asd (HCR_07800).
3) L-Aspartate 4-semialdehyde <=> L-Homoserine. L-Homoserine + NAD+ <=> L-Aspartate 4-semialdehyde + NADH + H+ (R01773, EC 1.1.1.3). Catalysed by homoserine dehydrogenase: hom (HCR_10720). Alternatively: L-Homoserine + NADP+ <=> L-Aspartate 4-semialdehyde + NADPH + H+ (R01775, EC 1.1.1.3). Catalysed by homoserine dehydrogenase: hom.
4) L-Homoserine => O-Phospho-L-homoserine. ATP + L-Homoserine <=> ADP + O-Phospho-L-homoserine (R01771, EC 2.7.1.39). Catalysed by homoserine kinase: thrB (HCR_08600).
5) O-Phospho-L-homoserine => L-Threonine. O-Phospho-L-homoserine + H2O <=> L-Threonine + Orthophosphate (R01466, EC 4.2.3.1). Catalysed by threonine synthase: thrC (HCR_04390).

Serine biosynthesis, glycerate-3P => serine (module M00020, partly present):
1) 3-Phospho-D-glycerate <=> 3-Phosphonooxypyruvate. 3-Phospho-D-glycerate + NAD+ <=> 3-Phosphonooxypyruvate + NADH + H+ (R01513, EC 1.1.1.95). Catalysed by D-3-phosphoglycerate dehydrogenase / 2-oxoglutarate reductase: serA (HCR_21620).
2) 3-Phosphonooxypyruvate <=> O-Phospho-L-serine. Reaction R04173. No gene is listed for this step.
3) O-Phospho-L-serine => L-Serine. O-Phospho-L-serine + H2O <=> L-Serine + Orthophosphate (R00582, EC 3.1.3.3). Catalysed by phosphoserine phosphatase: serB (HCR_19120).

Further reactions:
Glycine <=> L-Serine. 5,10-Methylenetetrahydrofolate + Glycine + H2O <=> Tetrahydrofolate + L-Serine (R00945, EC 2.1.2.1). Catalysed by glycine hydroxymethyltransferase: glyA (HCR_06030).
L-Serine => Pyruvate. L-Serine <=> Pyruvate + Ammonia (R00220, EC 4.3.1.19). Catalysed by threonine dehydratase: ilvA (HCR_05140).
Dihydrolipoylprotein => Lipoylprotein. Dihydrolipoylprotein + NAD+ <=> Lipoylprotein + NADH + H+ (R03815, EC 1.8.1.4). Catalysed by dihydrolipoyl dehydrogenase: bkdD (HCR_00690).
L-Threonine => 2-Oxobutanoate. L-Threonine <=> 2-Oxobutanoate + Ammonia (R00996, EC 4.3.1.19). Catalysed by threonine dehydratase: ilvA.
L-Serine => Phosphatidylserine. CDP-diacylglycerol + L-Serine <=> CMP + Phosphatidylserine (R01800, EC 2.7.8.8). Catalysed by CDP-diacylglycerol---serine O-phosphatidyltransferase: pssA_1 (HCR_04580), pssA_2 (HCR_17870).
L-Serine => L-Tryptophan. L-Serine + Indoleglycerol phosphate <=> L-Tryptophan + D-Glyceraldehyde 3-phosphate + H2O (R02722, EC 4.2.1.20). Catalysed by tryptophan synthase alpha chain: HCR_09390; tryptophan synthase beta chain: trpB_1 (HCR_06690), trpB_2 (HCR_22650).
2-Phospho-D-glycerate <=> 3-Phospho-D-glycerate (R01518, EC 5.4.2.11, 5.4.2.12). Catalysed by 2,3-bisphosphoglycerate-dependent phosphoglycerate mutase: gpmA (HCR_21830); 2,3-bisphosphoglycerate-independent phosphoglycerate mutase: gpmI (HCR_10020).

Modules complete in this genome:
Threonine biosynthesis, aspartate => homoserine => threonine (M00018)
